# Nitrogen metabolism - Devosia neptuniae
KEGG pathway dnp00910
Organism: Devosia neptuniae (Prokaryotes > Bacteria > Alphaproteobacteria > Devosia)
Projected from a reference pathway through KEGG orthologs, so not all of it need apply to this organism.
Class: Metabolism > Energy metabolism

Assimilatory nitrate reduction, nitrate => ammonia (module M00531, complete in this genome):
Step 1: Nitrate <=> Nitrite. Nitrite + Acceptor + H2O <=> Nitrate + Reduced acceptor (R00798, EC 1.7.99.-). Catalysed by assimilatory nitrate reductase catalytic subunit: N8A98_05615.
Step 2: Nitrite => Ammonia. Ammonia + 3 NAD+ + 2 H2O <=> Nitrite + 3 NADH + 3 H+ (R00787, EC 1.7.1.4). Catalysed by nitrite reductase [NAD(P)H] small subunit: nirD (N8A98_05620); nitrite reductase [NAD(P)H] large subunit: nirB (N8A98_05625). Alternatively: Ammonia + 3 NADP+ + 2 H2O <=> Nitrite + 3 NADPH + 3 H+ (R00789, EC 1.7.1.4). Catalysed by nitrite reductase [NAD(P)H] small subunit: nirD; nitrite reductase [NAD(P)H] large subunit: nirB.

Further reactions:
Ammonia => L-Glutamine. ATP + L-Glutamate + Ammonia <=> ADP + Orthophosphate + L-Glutamine (R00253, EC 6.3.1.2). Catalysed by glutamine synthetase: N8A98_05840, glnA (N8A98_20710).
L-Glutamate <=> Ammonia. L-Glutamate + NAD+ + H2O <=> 2-Oxoglutarate + Ammonia + NADH + H+ (R00243, EC 1.4.1.2). Catalysed by glutamate dehydrogenase: N8A98_23005.
L-Glutamate <=> Ammonia. L-Glutamate + NADP+ + H2O <=> 2-Oxoglutarate + Ammonia + NADPH + H+ (R00248, EC 1.4.1.13, 1.4.1.4). Catalysed by glutamate dehydrogenase (NADP+): N8A98_09955; glutamate synthase (NADPH) large chain: gltB (N8A98_11530); glutamate synthase (NADPH) small chain: N8A98_11545.
L-Glutamine => L-Glutamate. 2 L-Glutamate + NADP+ <=> L-Glutamine + 2-Oxoglutarate + NADPH + H+ (R00114, EC 1.4.1.13). Catalysed by glutamate synthase (NADPH) large chain: gltB; glutamate synthase (NADPH) small chain: N8A98_11545.
CO2 => HCO3-. HCO3- + H+ <=> CO2 + H2O (R10092, EC 4.2.1.1). Catalysed by carbonic anhydrase: N8A98_10070; carbonic anhydrase: N8A98_07585.

Other genes on the map:
N8A98_05630: NarK/NasA family nitrate transporter [K02575]
N8A98_05645: ABC transporter substrate-binding protein [K15576]
ntrB (N8A98_05640): nitrate ABC transporter permease [K15577]
N8A98_05635: ABC transporter ATP-binding protein [K15578; EC 7.3.2.4]

Modules complete in this genome:
Assimilatory nitrate reduction, nitrate => ammonia (M00531)
